Path2Models BMID000000141901: Benzoate degradation
Organism: Cupriavidus pinatubonensis (strain JMP134 / LMG 1197)
48 reactions and 187 genes.
The model assigns no subsystems; reactions are grouped by the KEGG pathway of their KEGG reaction, so a group may be only a fragment of its pathway. Arrows are two-way because the pipeline did not curate directions.

- H2O + crotonoyl-CoA(4-) <-> (S)-3-hydroxybutanoyl-CoA(4-) in the intracellular. (S)-3-Hydroxybutanoyl-CoA hydro-lyase (EC 4.2.1.-, 4.2.1.116, 4.2.1.17, 4.2.1.55), encoded by Reut_A0110 or Reut_A1560 or Reut_A1562 or Reut_A1667 or Reut_A3010 or MetaCyc_GIW3_6562_MONOMER or MetaCyc_GIW3_5972_MONOMER or MetaCyc_GIW3_6034_MONOMER or MetaCyc_GIW3_6123_MONOMER or MetaCyc_GIW3_6371_MONOMER or MetaCyc_GIW3_4337_MONOMER or MetaCyc_GIW3_4537_MONOMER or MetaCyc_GIW3_4856_MONOMER or MetaCyc_GIW3_651_MONOMER or MetaCyc_GIW3_1926_MONOMER or MetaCyc_GIW3_3141_MONOMER.
- H(+) + acetoacetyl-CoA(4-) + NADPH <-> (S)-3-hydroxybutanoyl-CoA(4-) + NADP(+) in the intracellular. (S)-3-Hydroxybutanoyl-CoA:NADP+ oxidoreductase (EC 1.1.1.157, 1.1.1.35), encoded by Reut_A1010 or Reut_A0447 or Reut_A1405 or Reut_B3873.
- H2O + 3,4-dihydroxybenzoate + NADP(+) <-> H(+) + 4-hydroxybenzoate + dioxygen + NADPH in the intracellular. 4-hydroxybenzoate,NADPH:oxygen oxidoreductase (3-hydroxylating) (EC 1.14.13.2, 1.14.13.33), encoded by Reut_B4006 or Reut_B5020 or MetaCyc_GIW3_4082_MONOMER or MetaCyc_GIW3_5097_MONOMER.
- H2O + 4-hydroxybenzoyl-CoA(4-) <-> H(+) + CoA + 4-hydroxybenzoate in the intracellular. 4-Hydroxybenzoyl-CoA hydrolase (EC 3.1.2.23), encoded by Reut_A2179 or MetaCyc_GIW3_796_MONOMER or MetaCyc_GIW3_1438_MONOMER.
- diphosphate(3-) + AMP + 4-hydroxybenzoyl-CoA(4-) <-> CoA + 4-hydroxybenzoate + ATP in the intracellular. 4-Hydroxybenzoate:CoA ligase (AMP-forming) (EC 6.2.1.27), encoded by Reut_A2179.
- H2O + 3,4-dihydroxybenzoate + NAD(+) <-> H(+) + NADH(2-) + 4-hydroxybenzoate + dioxygen in the intracellular. 4-hydroxybenzoate,NADH:oxygen oxidoreductase (3-hydroxylating) (EC 1.14.13.33), encoded by Reut_B4006 or Reut_B5020.
- H(+) + NADH(2-) + benzene + dioxygen <-> cis-1,2-dihydrobenzene-1,2-diol + NAD(+) in the intracellular. benzene,NADH:oxygene 1,2-oxidoreductase (EC 1.14.12.3), encoded by Reut_A1474 or Reut_A1482 or Reut_B3777 or Reut_B3778 or Reut_B4721 or Reut_B4722 or Reut_C6323.
- H2O + phenol + NAD(+) <-> H(+) + NADH(2-) + benzene + dioxygen in the intracellular. phenol hydroxylase (EC 1.14.13.-), encoded by Reut_A1699 or Reut_A1700 or Reut_A1701 or Reut_A1702 or Reut_A1703 or Reut_A1704 or Reut_B5680 or Reut_B5681 or Reut_B5682 or Reut_B5683 or Reut_B5684 or Reut_B5685.
- H(+) + NADH(2-) + phenol + dioxygen <-> catechol + H2O + NAD(+) in the intracellular. phenol hydroxylase (EC 1.14.13.-, 1.14.13.29, 1.14.13.7), encoded by Reut_A1699 or Reut_A1700 or Reut_A1701 or Reut_A1702 or Reut_A1703 or Reut_A1704 or Reut_B5680 or Reut_B5681 or Reut_B5682 or Reut_B5683 or Reut_B5684 or Reut_B5685.
- NADH(2-) + CO(2) + catechol <-> (1R,6S)-1,6-dihydroxycyclohexa-2,4-diene-1-carboxylate + NAD(+) in the intracellular. (1R,6S)-1,6-dihydroxycyclohexa-2,4-diene-1-carboxylate:NAD+ oxidoreductase (decarboxylating) (EC 1.3.1.25), encoded by Reut_B4406 or MetaCyc_GIW3_4482_MONOMER.
- H(+) + NADH(2-) + benzoate + dioxygen <-> (1R,6S)-1,6-dihydroxycyclohexa-2,4-diene-1-carboxylate + NAD(+) in the intracellular. R05621 (EC 1.14.12.10), encoded by Reut_B4403 or Reut_B4404 or Reut_B4405 or MetaCyc_GIW3_4479_MONOMER.
- H(+) + benzoate + dioxygen + NADPH <-> (1R,6S)-1,6-dihydroxycyclohexa-2,4-diene-1-carboxylate + NADP(+) in the intracellular. R05622 (EC 1.14.12.10), encoded by Reut_B4403 or Reut_B4404 or Reut_B4405.
- H(+) + maleylacetate + NADPH <-> NADP(+) + 3-oxoadipate in the intracellular. 3-oxoadipate:NADP+ oxidoreductase (EC 1.3.1.32), encoded by Reut_D6463 or MetaCyc_GIW3_4205_MONOMER.
- H(+) + NADH(2-) + maleylacetate <-> 3-oxoadipate + NAD(+) in the intracellular. 3-oxoadipate:NAD+ oxidoreductase (EC 1.3.1.32), encoded by Reut_D6463.
- H2O + 5-oxo-4,5-dihydro-2-furylacetate <-> H(+) + 3-oxoadipate in the intracellular. 4-carboxymethylbut-3-en-4-olide enol-lactonohydrolase (EC 3.1.1.24), encoded by Reut_A0115 or Reut_A1692 or Reut_B5022 or MetaCyc_GIW3_5099_MONOMER or MetaCyc_GIW3_115_MONOMER or MetaCyc_GIW3_1709_MONOMER.
- 3-oxoadipate + succinyl-CoA(5-) <-> 3-oxoadipyl-CoA(5-) + succinate(2-) in the intracellular. Succinyl-CoA:3-oxoadipate CoA-transferase (EC 2.8.3.6), encoded by Reut_A1505 or Reut_A1506 or Reut_B5585 or Reut_B5586.
- CoA + 3-oxoadipyl-CoA(5-) <-> acetyl-CoA(4-) + succinyl-CoA(5-) in the intracellular. Succinyl-CoA:acetyl-CoA C-acyltransferase (EC 2.3.1.-, 2.3.1.16, 2.3.1.174), encoded by Reut_A0448 or Reut_A1669.
- CoA + acetoacetyl-CoA(4-) <-> 2 acetyl-CoA(4-) in the intracellular. Acetyl-CoA:acetyl-CoA C-acetyltransferase (EC 2.3.1.16, 2.3.1.9), encoded by Reut_A0138 or Reut_A1348 or Reut_A1353 or Reut_A1407 or Reut_A1565 or Reut_A1572 or Reut_B3611 or Reut_B3829 or Reut_B4152 or Reut_B4561 or Reut_B4565 or Reut_B4738 or Reut_B4787 or Reut_B5587 or Reut_C5943 or Reut_C6062.
- H(+) + NADH(2-) + acetyl-CoA(4-) <-> CoA + acetaldehyde + NAD(+) in the intracellular. acetaldehyde:NAD+ oxidoreductase (CoA-acetylating) (EC 1.2.1.10), encoded by Reut_B5824 or MetaCyc_GIW3_6517_MONOMER or MetaCyc_GIW3_3787_MONOMER or MetaCyc_GIW3_3795_MONOMER or MetaCyc_GIW3_3837_MONOMER or MetaCyc_GIW3_3932_MONOMER or MetaCyc_GIW3_4235_MONOMER or MetaCyc_GIW3_4712_MONOMER or MetaCyc_GIW3_4826_MONOMER or MetaCyc_GIW3_4945_MONOMER or MetaCyc_GIW3_5356_MONOMER or MetaCyc_GIW3_5575_MONOMER or MetaCyc_GIW3_5963_MONOMER or MetaCyc_GIW3_873_MONOMER or MetaCyc_GIW3_1495_MONOMER or MetaCyc_GIW3_1846_MONOMER or MetaCyc_GIW3_1923_MONOMER or MetaCyc_GIW3_3103_MONOMER or MetaCyc_GIW3_5910_MONOMER.
- pyruvate + acetaldehyde <-> 4-hydroxy-2-oxopentanoate in the intracellular. 4-hydroxy-2-oxopentanoate pyruvate-lyase (acetaldehyde-forming) (EC 4.1.3.39), encoded by Reut_B5823 or MetaCyc_GIW3_5909_MONOMER.
- H2O + 2-Hydroxy-2,4-pentadienoate <-> 4-hydroxy-2-oxopentanoate in the intracellular. R02601 (EC 4.2.1.-, 4.2.1.80), encoded by Reut_A0272 or Reut_B5691 or MetaCyc_GIW3_5297_MONOMER.
- H(+) + NADH(2-) + 2-ketocyclohexane-1-carboxyl-CoA <-> 2-hydroxy-cyclohexane-1-carboxyl-CoA + NAD(+) in the intracellular. R05582 (EC 1.1.1.-), encoded by Reut_B3915.
- H(+) + NADH(2-) + 2,3-didehydropimeloyl-CoA <-> NAD(+) + pimeloyl-CoA(5-) in the intracellular. pimeloyl-CoA:NAD+ oxidoreductase (EC 1.3.1.62), encoded by Reut_B4559.
- 2-Hydroxymuconate semialdehyde + H2O + NAD(+) <-> H(+) + NADH(2-) + (3E)-2-oxohex-3-enedioate in the intracellular. 2-Hydroxymuconate semialdehyde:NAD+ 6-oxidoreductase (EC 1.2.1.-, 1.2.1.32, 1.2.1.85), encoded by Reut_B5498 or Reut_B5689 or MetaCyc_GIW3_5575_MONOMER.
- (3E)-2-oxohex-3-enedioate <-> (3E)-2-oxohex-3-enedioate in the intracellular. R03966 (EC 5.3.2.-, 5.3.2.6), encoded by Reut_A0855 or Reut_A0858 or Reut_A2880 or Reut_B5693 or MetaCyc_GIW3_6126_MONOMER or MetaCyc_GIW3_6156_MONOMER or MetaCyc_GIW3_5778_MONOMER or MetaCyc_GIW3_861_MONOMER or MetaCyc_GIW3_864_MONOMER or MetaCyc_GIW3_2927_MONOMER.
- H(+) + (3E)-2-oxohex-3-enedioate <-> CO(2) + 2-Hydroxy-2,4-pentadienoate in the intracellular. 4-Oxalocrotonate carboxy-lyase (EC 4.1.1.77), encoded by Reut_A1510 or Reut_B5220 or Reut_B5499 or Reut_B5500 or Reut_B5692 or MetaCyc_GIW3_5297_MONOMER or MetaCyc_GIW3_5576_MONOMER or MetaCyc_GIW3_5577_MONOMER or MetaCyc_GIW3_5776_MONOMER or MetaCyc_GIW3_5777_MONOMER or MetaCyc_GIW3_273_MONOMER or MetaCyc_GIW3_1527_MONOMER or MetaCyc_GIW3_6014_MONOMER.
- 2-Hydroxymuconate semialdehyde + H2O <-> H(+) + formate + 2-Hydroxy-2,4-pentadienoate in the intracellular. 2-hydroxymuconate-semialdehyde formylhydrolase (EC 3.7.1.9), encoded by Reut_B5690 or MetaCyc_GIW3_5775_MONOMER.
- H(+) + 2-(carboxylatomethyl)-5-oxo-2,5-dihydro-2-furoate(2-) <-> CO(2) + 5-oxo-4,5-dihydro-2-furylacetate in the intracellular. 4-Carboxymuconolactone carboxy-lyase (EC 4.1.1.44), encoded by Reut_A0521 or Reut_B5022 or Reut_B5696 or MetaCyc_GIW3_4790_MONOMER or MetaCyc_GIW3_5781_MONOMER or MetaCyc_GIW3_524_MONOMER or MetaCyc_GIW3_1202_MONOMER or MetaCyc_GIW3_1378_MONOMER or MetaCyc_GIW3_1494_MONOMER.
- 5-oxo-2,5-dihydro-2-furylacetate <-> 5-oxo-4,5-dihydro-2-furylacetate in the intracellular. 5-oxo-2,5-dihydrofuran-2-acetate delta3-delat2-isomerase (EC 5.3.3.4), encoded by Reut_A1502 or Reut_A1690 or MetaCyc_GIW3_1519_MONOMER or MetaCyc_GIW3_1707_MONOMER.
- H(+) + 2,3-dihydroxybenzoate <-> CO(2) + catechol in the intracellular. 2,3-dihydroxybenzoate carboxy-lyase (EC 4.1.1.46), encoded by Reut_B3785.
- 2 H(+) + cis,cis-muconate <-> catechol + dioxygen in the intracellular. Catechol:oxygen 1,2-oxidoreductase(decyclizing) (EC 1.13.11.1), encoded by Reut_A1705 or Reut_B4402 or MetaCyc_GIW3_4213_MONOMER or MetaCyc_GIW3_1604_MONOMER or MetaCyc_GIW3_6552_MONOMER.
- H(+) + 2-Hydroxymuconate semialdehyde <-> H(+) + catechol + dioxygen in the intracellular. Catechol:oxygen 2,3-oxidoreductase (decyclizing) (EC 1.13.11.2), encoded by Reut_A1133 or Reut_B4677 or Reut_B5687 or Reut_C6234 or MetaCyc_GIW3_4753_MONOMER or MetaCyc_GIW3_5772_MONOMER or MetaCyc_GIW3_1142_MONOMER or MetaCyc_GIW3_6320_MONOMER.
- 2 H(+) + maleylacetate <-> dioxygen + benzene-1,2,4-triol in the intracellular. Benzene-1,2,4-triol:oxygen 1,2-oxidoreductase (decyclizing) (EC 1.13.11.37), encoded by Reut_A1587 or Reut_B4137.
- 2 H(+) + 3-carboxy-cis,cis-muconate(3-) <-> 3,4-dihydroxybenzoate + dioxygen in the intracellular. Protocatechuate:oxygen 3,4-oxidoreductase (decyclizing) (EC 1.13.11.3), encoded by Reut_B5024 or Reut_B5025 or MetaCyc_GIW3_5102_MONOMER or MetaCyc_GIW3_5101_MONOMER.
- H(+) + 4-Carboxy-2-hydroxymuconate semialdehyde <-> 3,4-dihydroxybenzoate + dioxygen in the intracellular. Protocatechuate:oxygen 4,5-oxidoreductase (decyclizing) (EC 1.13.11.8), encoded by MetaCyc_GIW3_4860_MONOMER or MetaCyc_GIW3_5861_MONOMER.
- H2O + 2,3-dihydroxybenzenesulfonate + dioxygen <-> 2 H(+) + (3E)-2-oxohex-3-enedioate + HSO(3)(-) in the intracellular. 2,3-dihydroxybenzenesulfonate 2,3-dioxygenase (EC 1.13.11.2), encoded by Reut_A1133 or Reut_B4677 or Reut_B5687 or Reut_C6234 or MetaCyc_GIW3_4753_MONOMER or MetaCyc_GIW3_5772_MONOMER or MetaCyc_GIW3_1142_MONOMER or MetaCyc_GIW3_6320_MONOMER.
- H2O + NAD(+) + 2,5-dihydroxybenzoate <-> H(+) + NADH(2-) + dioxygen + 3-hydroxybenzoate in the intracellular. 3-hydroxybenzoate,NADH:oxygen oxidoreductase (6-hydroxylating) (EC 1.14.13.24), encoded by MetaCyc_GIW3_5891_MONOMER or MetaCyc_GIW3_5947_MONOMER.
- H2O + 2-ketocyclohexane-1-carboxyl-CoA <-> H(+) + pimeloyl-CoA(5-) in the intracellular. R05592 (EC 3.1.2.-), encoded by Reut_B3916.
- H(+) + 2-oxo-2H-pyran-4,6-dicarboxylate + NADPH <-> 4-carboxy-2-hydroxymuconate semialdehyde hemiacetal + NADP(+) in the intracellular. 4-carboxy-2-hydroxymuconate semialdehyde hemiacetal:NADP+ 2-oxidoreductase (EC 1.1.1.312, 1.2.1.45), no gene assigned.
- 4-carboxy-2-hydroxymuconate semialdehyde hemiacetal <-> 4-Carboxy-2-hydroxymuconate semialdehyde in the intracellular. 2-Hydroxy-2-hydropyrone-4,6-dicarboxylate lyase (decyclizing) (EC 5.5.1.1), no gene assigned.
- (1E)-4-oxobut-1-ene-1,2,4-tricarboxylate + H2O <-> 2-hydroxy-4-oxobutane-1,2,4-tricarboxylate in the intracellular. R04399 (EC 4.2.1.-, 4.2.1.83), encoded by Reut_B4794 or MetaCyc_GIW3_4870_MONOMER.
- pyruvate + oxaloacetate <-> 2-hydroxy-4-oxobutane-1,2,4-tricarboxylate in the intracellular. 4-carboxy-4-hydroxy-2-oxoadipate oxaloacetate-lyase (pyruvate-forming) (EC 4.1.3.17, 4.1.3.-), encoded by MetaCyc_GIW3_5858_MONOMER.
- H(+) + 3-carboxy-cis,cis-muconate(3-) <-> 2-(carboxylatomethyl)-5-oxo-2,5-dihydro-2-furoate(2-) in the intracellular. 2-Carboxy-2,5-dihydro-5-oxofuran-2-acetate lyase (decyclizing) (EC 5.5.1.2), encoded by Reut_B5023 or MetaCyc_GIW3_5100_MONOMER.
- diphosphate(3-) + AMP + benzoyl-CoA <-> CoA + benzoate + ATP in the intracellular. benzoate:CoA ligase (AMP-forming) (EC 6.2.1.25), encoded by Reut_A1327 or MetaCyc_GIW3_1341_MONOMER.
- AH2 + cyclohex-1-ene-1-carboxyl-CoA <-> cyclohexane-1-carboxyl-CoA + an oxidized electron acceptor in the intracellular. R05619 (EC 1.3.-.-), encoded by Reut_B3917 or MetaCyc_GIW3_3991_MONOMER.
- diphosphate(3-) + AMP + cyclohexane-1-carboxyl-CoA <-> CoA + ATP + cyclohexanecarboxylate in the intracellular. R05620 (EC 6.2.1.-), encoded by Reut_B3918.
- H(+) + cis,cis-muconate <-> 5-oxo-2,5-dihydro-2-furylacetate in the intracellular. 2,5-Dihydro-5-oxofuran-2-acetate lyase (decyclizing) (EC 5.5.1.1), encoded by Reut_A1689 or Reut_B4400 or MetaCyc_GIW3_4476_MONOMER or MetaCyc_GIW3_1706_MONOMER or MetaCyc_GIW3_6551_MONOMER or MetaCyc_GIW3_6560_MONOMER.
- H(+) + (1E)-4-oxobut-1-ene-1,2,4-tricarboxylate <-> 2-oxo-2H-pyran-4,6-dicarboxylate + H2O in the intracellular. 2-pyrone-4,6-dicarboxylate lactonohydrolase (EC 3.1.1.57), no gene assigned.

Genes: Reut_A0110, Reut_A1560, Reut_A1562, Reut_A1667, Reut_A3010, MetaCyc_GIW3_6562_MONOMER, MetaCyc_GIW3_5972_MONOMER, MetaCyc_GIW3_6034_MONOMER, MetaCyc_GIW3_6123_MONOMER, MetaCyc_GIW3_6371_MONOMER, MetaCyc_GIW3_4337_MONOMER, MetaCyc_GIW3_4537_MONOMER, MetaCyc_GIW3_4856_MONOMER, MetaCyc_GIW3_651_MONOMER, MetaCyc_GIW3_1926_MONOMER, MetaCyc_GIW3_3141_MONOMER, Reut_A0138, Reut_A1348, Reut_A1353, Reut_A1407, Reut_A1565, Reut_A1572, Reut_B3611, Reut_B3829, Reut_B4152, Reut_B4561, Reut_B4565, Reut_B4738, Reut_B4787, Reut_B5587, Reut_C5943, Reut_C6062, Reut_A2179, MetaCyc_GIW3_796_MONOMER, MetaCyc_GIW3_1438_MONOMER, Reut_B5823, MetaCyc_GIW3_5909_MONOMER, Reut_A0272, Reut_B5691, MetaCyc_GIW3_5297_MONOMER, Reut_A1474, Reut_A1482, Reut_B3777, Reut_B3778, Reut_B4721, Reut_B4722, Reut_C6323, Reut_A1587, Reut_B4137, Reut_A1699, Reut_A1700, Reut_A1701, Reut_A1702, Reut_A1703, Reut_A1704, Reut_B5680, Reut_B5681, Reut_B5682, Reut_B5683, Reut_B5684, Reut_B5685, Reut_B4006, Reut_B5020, MetaCyc_GIW3_4082_MONOMER, MetaCyc_GIW3_5097_MONOMER, Reut_B5024, Reut_B5025, MetaCyc_GIW3_5102_MONOMER, MetaCyc_GIW3_5101_MONOMER, Reut_B4794, MetaCyc_GIW3_4870_MONOMER, Reut_D6463, MetaCyc_GIW3_4205_MONOMER, Reut_B5023, MetaCyc_GIW3_5100_MONOMER, Reut_A0521, Reut_B5022, Reut_B5696, MetaCyc_GIW3_4790_MONOMER, MetaCyc_GIW3_5781_MONOMER, MetaCyc_GIW3_524_MONOMER, MetaCyc_GIW3_1202_MONOMER, MetaCyc_GIW3_1378_MONOMER, MetaCyc_GIW3_1494_MONOMER, Reut_A1327, MetaCyc_GIW3_1341_MONOMER, Reut_B3915, Reut_B3916, Reut_B4559, Reut_B3917, MetaCyc_GIW3_3991_MONOMER, Reut_B3918, Reut_A1010, Reut_A0447, Reut_A1405, Reut_B3873, Reut_B4406, MetaCyc_GIW3_4482_MONOMER, Reut_A0448, Reut_A1669, Reut_A0115, Reut_A1692, MetaCyc_GIW3_5099_MONOMER, MetaCyc_GIW3_115_MONOMER, MetaCyc_GIW3_1709_MONOMER, Reut_A1502, Reut_A1690, MetaCyc_GIW3_1519_MONOMER, MetaCyc_GIW3_1707_MONOMER, Reut_A1689, Reut_B4400, MetaCyc_GIW3_4476_MONOMER, MetaCyc_GIW3_1706_MONOMER, MetaCyc_GIW3_6551_MONOMER, MetaCyc_GIW3_6560_MONOMER, Reut_A1705, Reut_B4402, MetaCyc_GIW3_4213_MONOMER, MetaCyc_GIW3_1604_MONOMER, MetaCyc_GIW3_6552_MONOMER, Reut_B4403, Reut_B4404, Reut_B4405, MetaCyc_GIW3_4479_MONOMER, Reut_A1505, Reut_A1506, Reut_B5585, Reut_B5586, Reut_A1133, Reut_B4677, Reut_B5687, Reut_C6234, MetaCyc_GIW3_4753_MONOMER, MetaCyc_GIW3_5772_MONOMER, MetaCyc_GIW3_1142_MONOMER, MetaCyc_GIW3_6320_MONOMER, Reut_B5690, MetaCyc_GIW3_5775_MONOMER, Reut_A0855, Reut_A0858, Reut_A2880, Reut_B5693, MetaCyc_GIW3_6126_MONOMER, MetaCyc_GIW3_6156_MONOMER, MetaCyc_GIW3_5778_MONOMER, MetaCyc_GIW3_861_MONOMER, MetaCyc_GIW3_864_MONOMER, MetaCyc_GIW3_2927_MONOMER, Reut_B5498, Reut_B5689, MetaCyc_GIW3_5575_MONOMER, Reut_A1510, Reut_B5220, Reut_B5499, Reut_B5500, Reut_B5692, MetaCyc_GIW3_5576_MONOMER, MetaCyc_GIW3_5577_MONOMER, MetaCyc_GIW3_5776_MONOMER, MetaCyc_GIW3_5777_MONOMER, MetaCyc_GIW3_273_MONOMER, MetaCyc_GIW3_1527_MONOMER, MetaCyc_GIW3_6014_MONOMER, Reut_B3785, Reut_B5824, MetaCyc_GIW3_6517_MONOMER, MetaCyc_GIW3_3787_MONOMER, MetaCyc_GIW3_3795_MONOMER, MetaCyc_GIW3_3837_MONOMER, MetaCyc_GIW3_3932_MONOMER, MetaCyc_GIW3_4235_MONOMER, MetaCyc_GIW3_4712_MONOMER, MetaCyc_GIW3_4826_MONOMER, MetaCyc_GIW3_4945_MONOMER, MetaCyc_GIW3_5356_MONOMER, MetaCyc_GIW3_5963_MONOMER, MetaCyc_GIW3_873_MONOMER, MetaCyc_GIW3_1495_MONOMER, MetaCyc_GIW3_1846_MONOMER, MetaCyc_GIW3_1923_MONOMER, MetaCyc_GIW3_3103_MONOMER, MetaCyc_GIW3_5910_MONOMER, MetaCyc_GIW3_5891_MONOMER, MetaCyc_GIW3_5947_MONOMER, MetaCyc_GIW3_4860_MONOMER, MetaCyc_GIW3_5861_MONOMER, MetaCyc_GIW3_5858_MONOMER